Pathway: Selenocompound metabolism - Myxine glutinosa (Atlantic hagfish)
KEGG pathway mglt00450
Organism: Myxine glutinosa (Atlantic hagfish)
Projected from a reference pathway through KEGG orthologs, so not all of it need apply to this organism.
Only part of this genome's gene assignments is listed here.
Class: Metabolism > Metabolism of other amino acids

Reactions:
L-Selenocysteine => L-Alanine + Hydrogen selenide. L-Selenocysteine + Reduced acceptor <=> Hydrogen selenide + L-Alanine + Acceptor (R03599, EC 4.4.1.16). Catalysed by selenocysteine lyase: SCLY (137425861).
